Hydrogen sulfide biosynthesis in Fonsecaea multimorphosa CBS 102226

Class: Sulfur metabolism. Proteins placed by automatic annotation (unreviewed entries).

Sub-pathway: sulfite from sulfate
Step 1 of 3: sulfate adenylyltransferase (EC 2.7.7.4); adenylyl-sulfate kinase (EC 2.7.1.25). Genes: MET3 (Z520_12086, A0A0D2GRR7)
  sulfate + ATP + H(+) = adenosine 5'-phosphosulfate + diphosphate [RHEA:18133]
  adenosine 5'-phosphosulfate + ATP = 3'-phosphoadenylyl sulfate + ADP + H(+) [RHEA:24152]
Step 2 of 3: adenylyl-sulfate kinase (EC 2.7.1.25). Genes: Z520_08929 (A0A0D2JPZ8)
  adenosine 5'-phosphosulfate + ATP = 3'-phosphoadenylyl sulfate + ADP + H(+) [RHEA:24152]
